# Valine, leucine and isoleucine biosynthesis - Pyrococcus woesei
KEGG pathway pwe00290
Organism: Pyrococcus woesei (Prokaryotes > Archaea > Methanobacteriota > Pyrococcus)
Genes are placed on KEGG's reference pathway by orthology. The organism may not use every step.
Only part of this genome's gene assignments is listed here.
Class: Metabolism > Amino acid metabolism

Valine/isoleucine biosynthesis, pyruvate => valine / 2-oxobutanoate => isoleucine (module M00019, partly present)
(1) Pyruvate => (S)-2-Acetolactate. Reaction R00226.
(2) (S)-2-Acetolactate <=> 3-Hydroxy-3-methyl-2-oxobutanoic acid (R05071, EC 1.1.1.86). Catalysed by ketol-acid reductoisomerase: ilvC (ACMFNG_07335).
(3) 3-Hydroxy-3-methyl-2-oxobutanoic acid <=> (R)-2,3-Dihydroxy-3-methylbutanoate. (R)-2,3-Dihydroxy-3-methylbutanoate + NADP+ <=> 3-Hydroxy-3-methyl-2-oxobutanoic acid + NADPH + H+ (R04440, EC 1.1.1.86). Catalysed by ketol-acid reductoisomerase: ilvC.
* Alternative to steps 2-3: (S)-2-Acetolactate => (R)-2,3-Dihydroxy-3-methylbutanoate. (R)-2,3-Dihydroxy-3-methylbutanoate + NADP+ <=> (S)-2-Acetolactate + NADPH + H+ (R04439, EC 1.1.1.86). Catalysed by ketol-acid reductoisomerase: ilvC.
(4) (R)-2,3-Dihydroxy-3-methylbutanoate => 3-Methyl-2-oxobutanoic acid. (R)-2,3-Dihydroxy-3-methylbutanoate <=> 3-Methyl-2-oxobutanoic acid + H2O (R04441, EC 4.2.1.9). Catalysed by dihydroxy-acid dehydratase: ilvD (ACMFNG_07365).
(5) 3-Methyl-2-oxobutanoic acid => L-Valine. Reaction R01214.
(6) New starting compound: 2-Oxobutanoate => (S)-2-Aceto-2-hydroxybutanoate. Reaction R08648.
(7) (S)-2-Aceto-2-hydroxybutanoate <=> (R)-3-Hydroxy-3-methyl-2-oxopentanoate (R05069, EC 1.1.1.86). Catalysed by ketol-acid reductoisomerase: ilvC.
(8) (R)-3-Hydroxy-3-methyl-2-oxopentanoate <=> (R)-2,3-Dihydroxy-3-methylpentanoate. (R)-2,3-Dihydroxy-3-methylpentanoate + NADP+ <=> (R)-3-Hydroxy-3-methyl-2-oxopentanoate + NADPH + H+ (R05068, EC 1.1.1.86). Catalysed by ketol-acid reductoisomerase: ilvC.
(9) (R)-2,3-Dihydroxy-3-methylpentanoate => (S)-3-Methyl-2-oxopentanoic acid. (R)-2,3-Dihydroxy-3-methylpentanoate <=> (S)-3-Methyl-2-oxopentanoic acid + H2O (R05070, EC 4.2.1.9). Catalysed by dihydroxy-acid dehydratase: ilvD.
(10) (S)-3-Methyl-2-oxopentanoic acid => L-Isoleucine. Reaction R02199.

Further reactions
* (R)-2-Methylmalate => 2-Methylmaleate. (R)-2-Methylmalate <=> 2-Methylmaleate + H2O (R03896, EC 4.2.1.35). Catalysed by 3-isopropylmalate/(R)-2-methylmalate dehydratase large subunit: leuC (ACMFNG_07345); 3-isopropylmalate/(R)-2-methylmalate dehydratase small subunit: ACMFNG_01065.
* 2-Methylmaleate => D-erythro-3-Methylmalate. 2-Methylmaleate + H2O <=> D-erythro-3-Methylmalate (R03898, EC 4.2.1.35). Catalysed by 3-isopropylmalate/(R)-2-methylmalate dehydratase large subunit: leuC; 3-isopropylmalate/(R)-2-methylmalate dehydratase small subunit: ACMFNG_01065.
* alpha-Isopropylmalate <=> 2-Isopropylmaleate. alpha-Isopropylmalate <=> 2-Isopropylmaleate + H2O (R03968, EC 4.2.1.33). Catalysed by 3-isopropylmalate/(R)-2-methylmalate dehydratase large subunit: leuC; 3-isopropylmalate/(R)-2-methylmalate dehydratase small subunit: ACMFNG_01065.
* (2R,3S)-3-Isopropylmalate <=> 2-Isopropylmaleate. (2R,3S)-3-Isopropylmalate <=> 2-Isopropylmaleate + H2O (R04001, EC 4.2.1.33). Catalysed by 3-isopropylmalate/(R)-2-methylmalate dehydratase large subunit: leuC; 3-isopropylmalate/(R)-2-methylmalate dehydratase small subunit: ACMFNG_01065.
